Cell cycle organisation > germline development > gamete fusion > gamete interaction factor (EC1)
Salvia bowleyana, MapMan bin assignment (PLAZA 5.0)

Identifier: 13.7.2.4
Parent bin: Cell cycle organisation > germline development > gamete fusion

Genes assigned to this bin (3):
- SalBow5G5004
- SalBow7G2484
- SalBow7G4086
